A KEGG organism pathway
Organism: Wohlfahrtiimonas chitiniclastica (Prokaryotes > Bacteria > other Gammaproteobacteria > Wohlfahrtiimonas)
Derived from the reference map by orthology, which does not show that the pathway is active here.

## Reactions
Links L-Aspartate 4-semialdehyde and L-2,4-Diaminobutanoate. L-Glutamate + L-Aspartate 4-semialdehyde <=> 2-Oxoglutarate + L-2,4-Diaminobutanoate (R06977, EC 2.6.1.76). Catalysed by diaminobutyrate-2-oxoglutarate transaminase: PE074_08800.
Links L-2,4-Diaminobutanoate and 1,3-Diaminopropane. L-2,4-Diaminobutanoate <=> 1,3-Diaminopropane + CO2 (R07650, EC 4.1.1.86). Catalysed by L-2,4-diaminobutyrate decarboxylase: PE074_08795.

Name of this pathway: Biosynthesis of various siderophores - Wohlfahrtiimonas chitiniclastica
KEGG pathway wcn00975
Class: Metabolism > Biosynthesis of other secondary metabolites
